# Styrene degradation - Stutzerimonas decontaminans
KEGG pathway pstu00643
Organism: Stutzerimonas decontaminans (Prokaryotes > Bacteria > other Gammaproteobacteria > Stutzerimonas)
Derived from the reference map by orthology, which does not show that the pathway is active here.
Class: Metabolism > Xenobiotics biodegradation and metabolism

[Reactions]
Homogentisate => 4-Maleylacetoacetate. Homogentisate + Oxygen <=> 4-Maleylacetoacetate (R02519, EC 1.13.11.5). Catalysed by homogentisate 1,2-dioxygenase: UIB01_03765.
4-Maleylacetoacetate <=> 4-Fumarylacetoacetate (R03181, EC 5.2.1.2). Catalysed by maleylacetoacetate isomerase: UIB01_03775.
4-Fumarylacetoacetate => Fumarate + Acetoacetate. Acetoacetate + Fumarate <=> 4-Fumarylacetoacetate + H2O (R01364, EC 3.7.1.2). Catalysed by fumarylacetoacetate (FAA) hydrolase: UIB01_03770.
Acrylic acid => Propenoyl-CoA. Acetyl-CoA + Acrylic acid <=> Acetate + Propenoyl-CoA (R05509, EC 2.8.3.12). Catalysed by glutaconate CoA-transferase, subunit A: UIB01_15895; glutaconate CoA-transferase, subunit B: UIB01_15890.
Acrylamide => Acrylic acid. Acrylic acid + Ammonia <=> Acrylamide + H2O (R05551, EC 3.5.1.4). Catalysed by amidase: amiE (UIB01_14625).
3-Vinylcatechol => 2-Hydroxy-6-oxoocta-2,4,7-trienoate. 3-Vinylcatechol + Oxygen <=> 2-Hydroxy-6-oxoocta-2,4,7-trienoate (R05404, EC 1.13.11.2). Catalysed by catechol 2,3-dioxygenase: UIB01_22725.
2-Hydroxy-6-oxoocta-2,4,7-trienoate => Acrylic acid + 2-Hydroxy-2,4-pentadienoate. 2-Hydroxy-6-oxoocta-2,4,7-trienoate + H2O <=> 2-Hydroxy-2,4-pentadienoate + Acrylic acid (R05362, EC 3.7.1.9). Catalysed by 2-hydroxymuconate-semialdehyde hydrolase: UIB01_22735.
2-Phenylacetamide => Phenylacetic acid. 2-Phenylacetamide + H2O <=> Phenylacetic acid + Ammonia (R02540, EC 3.5.1.4). Catalysed by amidase: amiE.
